Alpha-ribazole biosynthesis in Evtepia gabavorous

Class: Nucleoside biosynthesis. Proteins placed by automatic annotation (unreviewed entries).

Sub-pathway: alpha-ribazole from 5,6-dimethylbenzimidazole
Step 1 of 2: nicotinate-nucleotide--dimethylbenzimidazole phosphoribosyltransferase (EC 2.4.2.21). Genes: cobT (DV520_02835, A0A3E2B5K3)
  5,6-dimethylbenzimidazole + nicotinate beta-D-ribonucleotide = alpha-ribazole 5'-phosphate + nicotinate + H(+) [RHEA:11196]
